Cysteine and methionine metabolism - Acidilobus saccharovorans
KEGG pathway asc00270
Organism: Acidilobus saccharovorans (Prokaryotes > Archaea > Thermoproteota > Acidilobus)
Projected from a reference pathway through KEGG orthologs, so not all of it need apply to this organism.
Only part of this genome's gene assignments is listed here.
Class: Metabolism > Amino acid metabolism

## Methionine degradation (module M00035, complete in this genome)
1) L-Methionine => S-Adenosyl-L-methionine. Orthophosphate + Diphosphate + S-Adenosyl-L-methionine <=> ATP + L-Methionine + H2O (R00177, EC 2.5.1.6). Catalysed by S-adenosylmethionine synthetase: ASAC_1161.
2) S-Adenosyl-L-methionine => S-Adenosyl-L-homocysteine. S-Adenosyl-L-methionine + DNA cytosine <=> S-Adenosyl-L-homocysteine + 5-Methylcytosine in DNA (R04858, EC 2.1.1.37). Catalysed by DNA (cytosine-5)-methyltransferase 1: ASAC_0294.
3) S-Adenosyl-L-homocysteine => L-Homocysteine. S-Adenosyl-L-homocysteine + H2O <=> Adenosine + L-Homocysteine (R00192, EC 3.13.2.1). Catalysed by adenosylhomocysteinase: ASAC_0833.
4) L-Serine + L-Homocysteine => L-Cystathionine. L-Serine + L-Homocysteine <=> L-Cystathionine + H2O (R01290, EC 4.2.1.22). Catalysed by cysteine synthase / O-phosphoserine sulfhydrylase / cystathionine beta-synthase: ASAC_0793.

## Further reactions
- S-Adenosyl-L-methionine => S-Adenosylmethioninamine. S-Adenosyl-L-methionine + H+ <=> S-Adenosylmethioninamine + CO2 (R00178, EC 4.1.1.50). Catalysed by S-adenosylmethionine decarboxylase: ASAC_0990, ASAC_1001.
- S-Adenosylmethioninamine => 5'-Methylthioadenosine. S-Adenosylmethioninamine + Putrescine <=> 5'-Methylthioadenosine + Spermidine (R01920, EC 2.5.1.16). Catalysed by spermidine synthase: ASAC_1269.
- 5'-Methylthioadenosine => 5-Methylthio-D-ribose. 5'-Methylthioadenosine + H2O <=> Adenine + 5-Methylthio-D-ribose (R01401, EC 3.2.2.9). Catalysed by adenosylhomocysteine nucleosidase: ASAC_0028.
- 5'-Methylthioadenosine => S-Methyl-5-thio-D-ribose 1-phosphate. 5'-Methylthioadenosine + Orthophosphate <=> Adenine + S-Methyl-5-thio-D-ribose 1-phosphate (R01402, EC 2.4.2.28). Catalysed by 5'-methylthioadenosine phosphorylase: ASAC_0340, ASAC_0994.
- S-Methyl-5-thio-D-ribose 1-phosphate <=> S-Methyl-5-thio-D-ribulose 1-phosphate (R04420, EC 5.3.1.23). Catalysed by methylthioribose-1-phosphate isomerase: ASAC_0816.
- O-Succinyl-L-homoserine => L-Cystathionine. O-Succinyl-L-homoserine + L-Cysteine <=> L-Cystathionine + Succinate (R03260, EC 2.5.1.48). Catalysed by cystathionine gamma-synthase: ASAC_0864.
- L-Homocysteine => L-Methionine. 5-Methyltetrahydropteroyltri-L-glutamate + L-Homocysteine <=> Tetrahydropteroyltri-L-glutamate + L-Methionine (R04405, EC 2.1.1.14). Catalysed by 5-methyltetrahydropteroyltriglutamate--homocysteine methyltransferase: ASAC_0322, ASAC_0323.
- S-Adenosyl-L-homocysteine => S-Ribosyl-L-homocysteine. S-Adenosyl-L-homocysteine + H2O <=> S-Ribosyl-L-homocysteine + Adenine (R00194, EC 3.2.2.9). Catalysed by adenosylhomocysteine nucleosidase: ASAC_0028.
- O-Acetyl-L-serine + Hydrogen sulfide => L-Cysteine. O-Acetyl-L-serine + Hydrogen sulfide <=> L-Cysteine + Acetate (R00897, EC 2.5.1.47, 2.5.1.65). Catalysed by cysteine synthase / O-phosphoserine sulfhydrylase / cystathionine beta-synthase: ASAC_0793.
- O-Acetyl-L-homoserine => L-Homocysteine. O-Acetyl-L-homoserine + Thiosulfate + Thioredoxin + H+ <=> L-Homocysteine + Sulfite + Thioredoxin disulfide + Acetate (R02026). Catalysed by cystathionine gamma-synthase: ASAC_0864.
- O-Acetyl-L-homoserine => L-Cystathionine. O-Acetyl-L-homoserine + L-Cysteine <=> L-Cystathionine + Acetate (R03217, EC 2.5.1.48). Catalysed by cystathionine gamma-synthase: ASAC_0864.
- O-Succinyl-L-homoserine => 2-Oxobutanoate. O-Succinyl-L-homoserine + H2O <=> 2-Oxobutanoate + Succinate + Ammonia (R00999, EC 2.5.1.48). Catalysed by cystathionine gamma-synthase: ASAC_0864.
- O-Succinyl-L-homoserine => L-Homocysteine. O-Succinyl-L-homoserine + Hydrogen sulfide <=> L-Homocysteine + Succinate (R01288, EC 2.5.1.48). Catalysed by cystathionine gamma-synthase: ASAC_0864.
- 3-Sulfino-L-alanine => 3-Sulfinylpyruvate. 3-Sulfino-L-alanine + 2-Oxoglutarate <=> 3-Sulfinylpyruvate + L-Glutamate (R02619, EC 2.6.1.1). Catalysed by aspartate aminotransferase: ASAC_0616, ASAC_0828.
- L-Cysteine <=> Mercaptopyruvate. L-Cysteine + 2-Oxoglutarate <=> Mercaptopyruvate + Glutamate (R00896, EC 2.6.1.1). Catalysed by aspartate aminotransferase: ASAC_0616, ASAC_0828.
- L-Cysteate <=> 3-Sulfopyruvate. L-Cysteate + 2-Oxoglutarate <=> 3-Sulfopyruvate + L-Glutamate (R02433, EC 2.6.1.1). Catalysed by aspartate aminotransferase: ASAC_0616, ASAC_0828.
- L-Serine => O-Phospho-L-serine. ADP + L-Serine <=> AMP + O-Phospho-L-serine (R12342, EC 2.7.1.226). Catalysed by L-serine kinase (ADP): ASAC_0963.
- O-Phospho-L-serine => L-Cysteine. O-Phospho-L-serine + Hydrogen sulfide <=> L-Cysteine + Orthophosphate (R07274, EC 2.5.1.47, 2.5.1.65). Catalysed by cysteine synthase / O-phosphoserine sulfhydrylase / cystathionine beta-synthase: ASAC_0793.
- (2R)-3-Sulfolactate <=> 3-Sulfopyruvate. (2R)-3-Sulfolactate + NAD+ <=> 3-Sulfopyruvate + NADH + H+ (R07136, EC 1.1.1.37). Catalysed by malate dehydrogenase: ASAC_0288.

## Modules complete in this genome
- Methionine degradation (M00035)
